Protoporphyrin-IX biosynthesis in Lysinibacter cavernae

Class: Porphyrin-containing compound metabolism. Proteins placed by automatic annotation (unreviewed entries).

Sub-pathway: 5-aminolevulinate from L-glutamyl-tRNA(Glu)
Step 1 of 2: glutamyl-tRNA reductase (EC 1.2.1.70). Genes: hemA (FHX76_002225, A0A7X5R286)
  (S)-4-amino-5-oxopentanoate + tRNA(Glu) + NADP(+) = L-glutamyl-tRNA(Glu) + NADPH + H(+) [RHEA:12344]
Step 2 of 2: glutamate-1-semialdehyde 2,1-aminomutase (EC 5.4.3.8). Genes: hemL (FHX76_002233, A0A7X5TV34)
  (S)-4-amino-5-oxopentanoate = 5-aminolevulinate [RHEA:14265]

Sub-pathway: coproporphyrinogen-III from 5-aminolevulinate
Step 1 of 4: porphobilinogen synthase (EC 4.2.1.24). Genes: FHX76_002232 (A0A7X5TT78)
  2 5-aminolevulinate = porphobilinogen + 2 H2O + H(+) [RHEA:24064]
Step 3 of 4: uroporphyrinogen-III synthase (EC 4.2.1.75). Genes: FHX76_002231 (A0A7X5R2S6), FHX76_002791 (A0A7X5TU56)
  hydroxymethylbilane = uroporphyrinogen III + H2O [RHEA:18965]
Step 4 of 4: uroporphyrinogen decarboxylase (EC 4.1.1.37). Genes: hemE (FHX76_002226, A0A7X5R281)
  uroporphyrinogen III + 4 H(+) = coproporphyrinogen III + 4 CO2 [RHEA:19865]
